Organism: Desulfoglaeba alkanexedens ALDC, genome GCF_005377625.1 (Thermodesulfobacteriota); 2 of 7 orthologous groups of one pathway present.

- ThyA, Thymidylate synthase (COG0207; EC 2.1.1.45): FDQ92_RS04795 (WP_246041832.1, 502 aa)
  dUMP + (6R)-5,10-methylene-5,6,7,8-tetrahydrofolate = 7,8-dihydrofolate + dTMP
- Tmk, Thymidylate kinase (COG0125; EC 2.7.4.9): FDQ92_RS07015 (WP_137423915.1, 218 aa)
  dTMP + ATP = dTDP + ADP
Not found in this genome: NrdD (COG1328), Dcd (COG0717), Dut (COG0756), Dut2 (COG4508), ThyX (COG1351)

Pathway or system: Thymidylate biosynthesis.
